Urea degradation in Momordica charantia

Class: Nitrogen metabolism. Proteins placed by automatic annotation (unreviewed entries).

Sub-pathway: CO(2) and NH(3) from urea (urease route)
Step 1 of 1: urease (EC 3.5.1.5). Genes: LOC111019705 (A0A6J1DD77), LOC111019692 (A0A6J1DFR0)
  urea + 2 H2O + H(+) = hydrogencarbonate + 2 NH4(+) [RHEA:20557]
